# O-Antigen nucleotide sugar biosynthesis - Weissella viridescens
KEGG pathway wvr00541
Organism: Weissella viridescens (Prokaryotes > Bacteria > Bacilli > Weissella)
Genes are placed on KEGG's reference pathway by orthology. The organism may not use every step.
Class: Metabolism > Glycan biosynthesis and metabolism

Reactions:
  D-Glucose 1-phosphate <=> UDP-glucose. UTP + D-Glucose 1-phosphate <=> Diphosphate + UDP-glucose (R00289, EC 2.7.7.9). Catalysed by UTP--glucose-1-phosphate uridylyltransferase: galU (IE337_06445).
  N-Acetyl-alpha-D-glucosamine 1-phosphate => UDP-N-acetyl-alpha-D-glucosamine. UTP + N-Acetyl-alpha-D-glucosamine 1-phosphate <=> Diphosphate + UDP-N-acetyl-alpha-D-glucosamine (R00416, EC 2.7.7.23). Catalysed by bifunctional UDP-N-acetylglucosamine pyrophosphorylase / glucosamine-1-phosphate N-acetyltransferase: glmU (IE337_07225).
